Organism: Spirodela polyrhiza
Source: MapMan bin assignment (MapMan store resource 545)

Kinase (2):
spipo3g0070300, spipo6g0031100

MapMan bin: Cellular respiration > pyruvate oxidation > mitochondrial pyruvate dehydrogenase complex > regulation
Identifier: 2.2.1.4
Parent bin: Cellular respiration > pyruvate oxidation > mitochondrial pyruvate dehydrogenase complex
Child terms with annotated genes: Cellular respiration > pyruvate oxidation > mitochondrial pyruvate dehydrogenase complex > regulation > pyruvate dehydrogenase kinase (2)
